Organism: Nonlabens arenilitoris. Proteins placed by automatic annotation (unreviewed entries).

Sub-pathway: glutaryl-CoA from L-lysine
Step 6 of 6: dihydrolipoyllysine-residue succinyltransferase (EC 2.3.1.61). Genes: BST92_04510 (A0A2S7U9H1)
  N(6)-[(R)-dihydrolipoyl]-L-lysyl-[protein] + succinyl-CoA = N(6)-[(R)-S(8)-succinyldihydrolipoyl]-L-lysyl-[protein] + CoA [RHEA:15213]

Pathway: L-lysine degradation via saccharopine pathway (amino-acid degradation) in Nonlabens arenilitoris.
